PpGpp biosynthesis in Nocardioides marmoriginsengisoli

Class: Purine metabolism. Proteins placed by automatic annotation (unreviewed entries).

Sub-pathway: ppGpp from GTP
Step 1 of 2: GTP diphosphokinase (EC 2.7.6.5). Genes: EFK50_06225 (A0A3N0CLH3)
  GTP + ATP = guanosine 3'-diphosphate 5'-triphosphate + AMP [RHEA:22088]
